S-adenosylmethioninamine biosynthesis in Palleronia pelagia

Class: Amine and polyamine biosynthesis. Proteins placed by automatic annotation (unreviewed entries).

Sub-pathway: S-adenosylmethioninamine from S-adenosyl-L-methionine
Step 1 of 1: adenosylmethionine decarboxylase (EC 4.1.1.50). Genes: speH (SAMN04488011_101766, A0A1H8BZ50)
  S-adenosyl-L-methionine + H(+) = S-adenosyl 3-(methylsulfanyl)propylamine + CO2 [RHEA:15981]
